Organism: Echinococcus multilocularis. Proteins placed by automatic annotation (unreviewed entries).

Member: glycine hydroxymethyltransferase (EC 2.1.2.1). Genes: EmuJ_000376600 (A0A068Y2I8)
  (6R)-5,10-methylene-5,6,7,8-tetrahydrofolate + glycine + H2O = (6S)-5,6,7,8-tetrahydrofolate + L-serine [RHEA:15481]

Pathway: tetrahydrofolate interconversion (one-carbon metabolism) in Echinococcus multilocularis.
